Organism: Microbacterium hominis. Proteins placed by automatic annotation (unreviewed entries).

Sub-pathway: L-kynurenine from L-tryptophan
Step 1 of 2: tryptophan 2,3-dioxygenase (EC 1.13.11.11). Genes: kynA (HQM25_01445, A0A7D4TEU4)
  L-tryptophan + O2 = N-formyl-L-kynurenine [RHEA:24536]

Pathway: L-tryptophan degradation via kynurenine pathway (amino-acid degradation) in Microbacterium hominis.
